Methane metabolism - Zobellella denitrificans
KEGG pathway zdf00680
Organism: Zobellella denitrificans (Prokaryotes > Bacteria > other Gammaproteobacteria > Zobellella)
Genes are placed on KEGG's reference pathway by orthology. The organism may not use every step.
Class: Metabolism > Energy metabolism

Serine biosynthesis, glycerate-3P => serine (module M00020, complete in this genome)
1) 3-Phospho-D-glycerate => 3-Phosphonooxypyruvate. 3-Phospho-D-glycerate + NAD+ <=> 3-Phosphonooxypyruvate + NADH + H+ (R01513, EC 1.1.1.95). Catalysed by D-3-phosphoglycerate dehydrogenase / 2-oxoglutarate reductase: AN401_06460, AN401_08540.
2) 3-Phosphonooxypyruvate => O-Phospho-L-serine. O-Phospho-L-serine + 2-Oxoglutarate <=> 3-Phosphonooxypyruvate + L-Glutamate (R04173, EC 2.6.1.52). Catalysed by phosphoserine aminotransferase: AN401_11920.
3) O-Phospho-L-serine => L-Serine. O-Phospho-L-serine + H2O <=> L-Serine + Orthophosphate (R00582, EC 3.1.3.3). Catalysed by phosphoserine phosphatase: AN401_03250.

Formaldehyde assimilation, serine pathway (module M00346, partly present)
1) Glycine => L-Serine. 5,10-Methylenetetrahydrofolate + Glycine + H2O <=> Tetrahydrofolate + L-Serine (R00945, EC 2.1.2.1). Catalysed by glycine hydroxymethyltransferase: glyA (AN401_04140), glyA (AN401_10780).
2) L-Serine => Hydroxypyruvate. L-Serine + Glyoxylate <=> Hydroxypyruvate + Glycine (R00588, EC 2.6.1.45). Catalysed by alanine-glyoxylate transaminase / serine-glyoxylate transaminase / serine-pyruvate transaminase: AN401_02935.
3) Hydroxypyruvate => D-Glycerate. D-Glycerate + NAD+ <=> Hydroxypyruvate + NADH + H+ (R01388, EC 1.1.1.29). Catalysed by glycerate dehydrogenase: AN401_03705.
4) D-Glycerate => 2-Phospho-D-glycerate. D-Glycerate + ATP <=> 2-Phospho-D-glycerate + ADP (R08572, EC 2.7.1.165). Catalysed by glycerate 2-kinase: AN401_00390.
5) 2-Phospho-D-glycerate <=> Phosphoenolpyruvate. 2-Phospho-D-glycerate <=> Phosphoenolpyruvate + H2O (R00658, EC 4.2.1.11). Catalysed by enolase 1/2/3: eno (AN401_15705).
6) Phosphoenolpyruvate => Oxaloacetate. Orthophosphate + Oxaloacetate <=> H2O + Phosphoenolpyruvate + CO2 (R00345, EC 4.1.1.31). Catalysed by phosphoenolpyruvate carboxylase: AN401_17855.
7) Oxaloacetate => (S)-Malate. (S)-Malate + NAD+ <=> Oxaloacetate + NADH + H+ (R00342, EC 1.1.1.37). Catalysed by malate dehydrogenase: AN401_15830.
8) (S)-Malate => L-Malyl-CoA. Reaction R01256. No gene is listed for this step.
9) L-Malyl-CoA => Glyoxylate. Reaction R00473. No gene is listed for this step.
10) Glyoxylate => Glycine. Reaction R00588 (AN401_02935), as in step 2 of module M00346.

Formaldehyde assimilation, xylulose monophosphate pathway (module M00344, partly present)
1) Formaldehyde => Glycerone. Reaction R01440. No gene is listed for this step.
2) Glycerone => Glycerone phosphate. Reaction R01011. No gene is listed for this step.
3) Glycerone phosphate <=> D-Fructose 1,6-bisphosphate. D-Fructose 1,6-bisphosphate <=> Glycerone phosphate + D-Glyceraldehyde 3-phosphate (R01068, EC 4.1.2.13). Catalysed by fructose-bisphosphate aldolase, class II: AN401_06360.
4) D-Fructose 1,6-bisphosphate => D-Fructose 6-phosphate. D-Fructose 1,6-bisphosphate + H2O <=> D-Fructose 6-phosphate + Orthophosphate (R00762, EC 3.1.3.11). Catalysed by fructose-1,6-bisphosphatase II: AN401_07945, AN401_18285; fructose-1,6-bisphosphatase I: AN401_12170.

Further reactions
- Acetate <=> Acetyl phosphate. ATP + Acetate <=> ADP + Acetyl phosphate (R00315, EC 2.7.2.1). Catalysed by acetate kinase: AN401_03890.
- Acetyl phosphate <=> Acetyl-CoA. Acetyl-CoA + Orthophosphate <=> CoA + Acetyl phosphate (R00230, EC 2.3.1.8). Catalysed by phosphate acetyltransferase: AN401_03885.
- Acetate <=> Acetyl-CoA. ATP + Acetate + CoA <=> AMP + Diphosphate + Acetyl-CoA (R00235, EC 6.2.1.1). Catalysed by acetyl-CoA synthetase: AN401_04085, AN401_10015.
- (2R)-3-Sulfolactate => 3-Sulfopyruvate. (2R)-3-Sulfolactate + NAD+ <=> 3-Sulfopyruvate + NADH + H+ (R07136, EC 1.1.1.37). Catalysed by malate dehydrogenase: AN401_15830.
- D-Fructose 6-phosphate => D-Fructose 1,6-bisphosphate. ATP + D-Fructose 6-phosphate <=> ADP + D-Fructose 1,6-bisphosphate (R00756, EC 2.7.1.11). Catalysed by 6-phosphofructokinase 1: AN401_09715.
- L-Serine => 5,10-Methylenetetrahydromethanopterin. L-Serine + 5,6,7,8-Tetrahydromethanopterin <=> 5,10-Methylenetetrahydromethanopterin + Glycine + H2O (R09099, EC 2.1.2.1). Catalysed by glycine hydroxymethyltransferase: glyA.
- 2-Phospho-D-glycerate <=> 3-Phospho-D-glycerate (R01518, EC 5.4.2.12). Catalysed by 2,3-bisphosphoglycerate-independent phosphoglycerate mutase: AN401_18255.
- Formate => CO2. Formate + NAD+ <=> H+ + CO2 + NADH (R00519, EC 1.17.1.9). Catalysed by formate dehydrogenase major subunit: AN401_07000; formate dehydrogenase iron-sulfur subunit: AN401_06995; formate dehydrogenase subunit gamma: AN401_06990.
- Pyruvate => Phosphoenolpyruvate. ATP + Pyruvate + H2O <=> AMP + Phosphoenolpyruvate + Orthophosphate (R00199, EC 2.7.9.2). Catalysed by pyruvate, water dikinase: AN401_10225.
- Formaldehyde => Formate. Formaldehyde + NAD+ + H2O <=> Formate + NADH + H+ (R00604, EC 1.2.1.46). Catalysed by glutathione-independent formaldehyde dehydrogenase: AN401_06985.
- S-(Hydroxymethyl)glutathione => S-Formylglutathione. S-(Hydroxymethyl)glutathione + NAD+ <=> S-Formylglutathione + NADH + H+ (R06983, EC 1.1.1.284). Catalysed by S-(hydroxymethyl)glutathione dehydrogenase / alcohol dehydrogenase: AN401_15290.
- S-Formylglutathione => Formate. S-Formylglutathione + H2O <=> Formate + Glutathione (R00527, EC 3.1.2.12). Catalysed by S-formylglutathione hydrolase: AN401_15285.

Other genes on the map
- AN401_04135: chaperone protein TorD [K03533]

Modules complete in this genome
- Serine biosynthesis, glycerate-3P => serine (M00020)
